A KEGG organism pathway
Organism: Rhizobium grahamii (Prokaryotes > Bacteria > Alphaproteobacteria > Rhizobium)
Derived from the reference map by orthology, which does not show that the pathway is active here.

[Genes]
* rpoB (FZ934_04495): DNA-directed RNA polymerase subunit beta [K03043; EC 2.7.7.6]
* rpoC (FZ934_04500): DNA-directed RNA polymerase subunit beta' [K03046; EC 2.7.7.6]
* FZ934_04660: DNA-directed RNA polymerase subunit alpha [K03040; EC 2.7.7.6]
* FZ934_03455: DNA-directed RNA polymerase subunit omega [K03060; EC 2.7.7.6]

This pathway is RNA polymerase - Rhizobium grahamii.
KEGG pathway rgr03020
Class: Genetic Information Processing > Transcription
